A KEGG organism pathway
Organism: Galbibacter sp. BG1 (Prokaryotes > Bacteria > Bacteroidota > Galbibacter)
Projected from a reference pathway through KEGG orthologs, so not all of it need apply to this organism.
Only part of this genome's gene assignments is listed here.

[Reaction sequence 1 (genes listed for only part of it)]
Step 1: Propanoyl-CoA => (S)-Methylmalonyl-CoA. Reaction R01859.
Step 2: (S)-Methylmalonyl-CoA <=> (R)-Methylmalonyl-CoA. (R)-Methylmalonyl-CoA <=> (S)-Methylmalonyl-CoA (R02765, EC 5.1.99.1). Catalysed by methylmalonyl-CoA/ethylmalonyl-CoA epimerase: mce (HX109_06050).
Step 3: (R)-Methylmalonyl-CoA <=> Succinyl-CoA (R00833, EC 5.4.99.2). Catalysed by methylmalonyl-CoA mutase: scpA (HX109_11385), HX109_11390.

[Further reactions]
* L-Leucine <=> 4-Methyl-2-oxopentanoate. L-Leucine + 2-Oxoglutarate <=> 4-Methyl-2-oxopentanoate + L-Glutamate (R01090, EC 2.6.1.42). Catalysed by branched-chain amino acid aminotransferase: HX109_11485, HX109_11880.
* 4-Methyl-2-oxopentanoate + Thiamin diphosphate => 3-Methyl-1-hydroxybutyl-ThPP. 4-Methyl-2-oxopentanoate + Thiamin diphosphate <=> 3-Methyl-1-hydroxybutyl-ThPP + CO2 (R07601, EC 1.2.4.4). Catalysed by 2-oxoisovalerate dehydrogenase E1 component: HX109_14015.
* 3-Methyl-1-hydroxybutyl-ThPP + Enzyme N6-(lipoyl)lysine <=> [Dihydrolipoyllysine-residue (2-methylpropanoyl)transferase] S-(3-methylbutanoyl)dihydrolipoyllysine + Thiamin diphosphate (R07602, EC 1.2.4.4). Catalysed by 2-oxoisovalerate dehydrogenase E1 component: HX109_14015.
* Enzyme N6-(dihydrolipoyl)lysine => Enzyme N6-(lipoyl)lysine. Enzyme N6-(dihydrolipoyl)lysine + NAD+ <=> Enzyme N6-(lipoyl)lysine + NADH + H+ (R07618, EC 1.8.1.4). Catalysed by dihydrolipoyl dehydrogenase: lpdA (HX109_02375), lpdA (HX109_13320).
* 3-Methylcrotonyl-CoA => 3-Methylglutaconyl-CoA. ATP + 3-Methylcrotonyl-CoA + HCO3- <=> ADP + Orthophosphate + 3-Methylglutaconyl-CoA (R04138, EC 6.4.1.4). Catalysed by 3-methylcrotonyl-CoA carboxylase beta subunit: HX109_15655.
* (S)-3-Hydroxy-3-methylglutaryl-CoA => Acetoacetate. (S)-3-Hydroxy-3-methylglutaryl-CoA <=> Acetyl-CoA + Acetoacetate (R01360, EC 4.1.3.4). Catalysed by hydroxymethylglutaryl-CoA lyase: HX109_11280.
* L-Leucine <=> 4-Methyl-2-oxopentanoate. L-Leucine + H2O + NAD+ <=> 4-Methyl-2-oxopentanoate + Ammonia + NADH + H+ (R01088, EC 1.4.1.9). Catalysed by leucine dehydrogenase: HX109_11235.
* 3-Methyl-2-oxobutanoic acid + Thiamin diphosphate => 2-Methyl-1-hydroxypropyl-ThPP. 3-Methyl-2-oxobutanoic acid + Thiamin diphosphate <=> 2-Methyl-1-hydroxypropyl-ThPP + CO2 (R07599, EC 1.2.4.4). Catalysed by 2-oxoisovalerate dehydrogenase E1 component: HX109_14015.
* 2-Methyl-1-hydroxypropyl-ThPP + Enzyme N6-(lipoyl)lysine <=> [Dihydrolipoyllysine-residue (2-methylpropanoyl)transferase] S-(2-methylpropanoyl)dihydrolipoyllysine + Thiamin diphosphate (R07600, EC 1.2.4.4). Catalysed by 2-oxoisovalerate dehydrogenase E1 component: HX109_14015.
* (S)-3-Methyl-2-oxopentanoic acid + Thiamin diphosphate => 2-Methyl-1-hydroxybutyl-ThPP. (S)-3-Methyl-2-oxopentanoic acid + Thiamin diphosphate <=> 2-Methyl-1-hydroxybutyl-ThPP + CO2 (R07603, EC 1.2.4.4). Catalysed by 2-oxoisovalerate dehydrogenase E1 component: HX109_14015.
* Enzyme N6-(lipoyl)lysine + 2-Methyl-1-hydroxybutyl-ThPP => [Dihydrolipoyllysine-residue (2-methylpropanoyl)transferase] S-(2-methylbutanoyl)dihydrolipoyllysine + Thiamin diphosphate. 2-Methyl-1-hydroxybutyl-ThPP + Enzyme N6-(lipoyl)lysine <=> [Dihydrolipoyllysine-residue (2-methylpropanoyl)transferase] S-(2-methylbutanoyl)dihydrolipoyllysine + Thiamin diphosphate (R07604, EC 1.2.4.4). Catalysed by 2-oxoisovalerate dehydrogenase E1 component: HX109_14015.
* (S)-2-Methylbutanoyl-CoA => 2-Methylbut-2-enoyl-CoA. (S)-2-Methylbutanoyl-CoA + Acceptor <=> 2-Methylbut-2-enoyl-CoA + Reduced acceptor (R03172, EC 1.3.8.1). Catalysed by butyryl-CoA dehydrogenase: HX109_08920.
* 2-Methylacetoacetyl-CoA => Propanoyl-CoA + Acetyl-CoA. Propanoyl-CoA + Acetyl-CoA <=> CoA + 2-Methylacetoacetyl-CoA (R00927, EC 2.3.1.16). Catalysed by acetyl-CoA acyltransferase: HX109_00490.
* Acetyl-CoA <=> Acetoacetyl-CoA. 2 Acetyl-CoA <=> CoA + Acetoacetyl-CoA (R00238, EC 2.3.1.16, 2.3.1.9). Catalysed by acetyl-CoA C-acetyltransferase: HX109_10550; acetyl-CoA acyltransferase: HX109_00490.
* 2-Methylpropanoyl-CoA => 2-Methylprop-2-enoyl-CoA. 2-Methylpropanoyl-CoA + Acceptor <=> 2-Methylprop-2-enoyl-CoA + Reduced acceptor (R02661, EC 1.3.8.1). Catalysed by butyryl-CoA dehydrogenase: HX109_08920.
* (S)-Methylmalonate semialdehyde => Methylmalonate. (S)-Methylmalonate semialdehyde + NAD+ + H2O <=> Methylmalonate + NADH + H+ (R03869, EC 1.2.1.3). Catalysed by aldehyde dehydrogenase (NAD+): HX109_03720, HX109_12425.
* Acetoacetate <=> Acetoacetyl-CoA. Succinyl-CoA + Acetoacetate <=> Succinate + Acetoacetyl-CoA (R00410, EC 2.8.3.5). Catalysed by 3-oxoacid CoA-transferase subunit A: HX109_06395; 3-oxoacid CoA-transferase subunit B: HX109_06400.
* L-Valine <=> 3-Methyl-2-oxobutanoic acid. L-Valine + 2-Oxoglutarate <=> 3-Methyl-2-oxobutanoic acid + L-Glutamate (R01214, EC 2.6.1.42). Catalysed by branched-chain amino acid aminotransferase: HX109_11485, HX109_11880.
* L-Valine <=> 3-Methyl-2-oxobutanoic acid. L-Valine + H2O + NAD+ <=> 3-Methyl-2-oxobutanoic acid + Ammonia + NADH + H+ (R01434, EC 1.4.1.9). Catalysed by leucine dehydrogenase: HX109_11235.
* L-Isoleucine <=> (S)-3-Methyl-2-oxopentanoic acid. L-Isoleucine + 2-Oxoglutarate <=> (S)-3-Methyl-2-oxopentanoic acid + L-Glutamate (R02199, EC 2.6.1.42). Catalysed by branched-chain amino acid aminotransferase: HX109_11485, HX109_11880.

The pathway described above: Valine, leucine and isoleucine degradation - Galbibacter sp. BG1
KEGG pathway gaa00280
Class: Metabolism > Amino acid metabolism
